# Benzoate degradation - Thiothrix lacustris
KEGG pathway tlc00362
Organism: Thiothrix lacustris (Prokaryotes > Bacteria > other Gammaproteobacteria > Thiothrix)
Derived from the reference map by orthology, which does not show that the pathway is active here.
Class: Metabolism > Xenobiotics biodegradation and metabolism

Reactions:
* Cyclohexane-1-carboxylate => trans-4-Hydroxycyclohexanecarboxylate. Cyclohexane-1-carboxylate + 2 Reduced ferredoxin + Oxygen + 2 H+ <=> trans-4-Hydroxycyclohexanecarboxylate + 2 Oxidized ferredoxin + H2O (R13327, EC 1.14.15.40). Catalysed by ferredoxin, 2Fe-2S: fdx (RCF98_04180).
* 3-Oxoadipyl-CoA => Succinyl-CoA + Acetyl-CoA. Succinyl-CoA + Acetyl-CoA <=> CoA + 3-Oxoadipyl-CoA (R00829, EC 2.3.1.16). Catalysed by acetyl-CoA acyltransferase: RCF98_06320.
* 3-Hydroxypimeloyl-CoA => 3-Oxopimeloyl-CoA. 3-Hydroxypimeloyl-CoA + NAD+ <=> 3-Oxopimeloyl-CoA + NADH + H+ (R05305, EC 1.1.1.35). Catalysed by 3-hydroxyacyl-CoA dehydrogenase / enoyl-CoA hydratase / 3-hydroxybutyryl-CoA epimerase / enoyl-CoA isomerase: fadB (RCF98_05380); 3-hydroxyacyl-CoA dehydrogenase: RCF98_06325.
* 3-Oxopimeloyl-CoA => Glutaryl-CoA. 3-Oxopimeloyl-CoA + CoA <=> Glutaryl-CoA + Acetyl-CoA (R05586, EC 2.3.1.16). Catalysed by acetyl-CoA acyltransferase: RCF98_06320.
* Crotonoyl-CoA => (S)-3-Hydroxybutanoyl-CoA. (S)-3-Hydroxybutanoyl-CoA <=> Crotonoyl-CoA + H2O (R03026, EC 4.2.1.17). Catalysed by 3-hydroxyacyl-CoA dehydrogenase / enoyl-CoA hydratase / 3-hydroxybutyryl-CoA epimerase / enoyl-CoA isomerase: fadB.
* Acetoacetyl-CoA => Acetyl-CoA. 2 Acetyl-CoA <=> CoA + Acetoacetyl-CoA (R00238, EC 2.3.1.16, 2.3.1.9). Catalysed by acetyl-CoA C-acetyltransferase: RCF98_04630, bktB (RCF98_05385); acetyl-CoA acyltransferase: RCF98_06320.
